Organism: Salmonella bongori serovar 66:z41:- str. SA19983605. Proteins placed by automatic annotation (unreviewed entries).

Sub-pathway: malonyl-CoA from acetyl-CoA
Step 1 of 1: biotin carboxylase (EC 6.3.4.14). Genes: accC (LFZ56_02225, A0A248K530)
  N(6)-biotinyl-L-lysyl-[protein] + hydrogencarbonate + ATP = N(6)-carboxybiotinyl-L-lysyl-[protein] + ADP + phosphate + H(+) [RHEA:13501]
Step 1 of 1: acetyl-CoA carboxytransferase (EC 2.1.3.15). Genes: accD (LFZ56_06905, A0A248K8F1), accA (LFZ56_17265, A0A248KC65)
  N(6)-carboxybiotinyl-L-lysyl-[protein] + acetyl-CoA = N(6)-biotinyl-L-lysyl-[protein] + malonyl-CoA [RHEA:54728]

Pathway: malonyl-CoA biosynthesis (lipid metabolism) in Salmonella bongori serovar 66:z41:- str. SA19983605.
